RNA processing > messenger ribonucleoparticle (mRNP) export > TREX/THO mRNP trafficking complex > regulatory mRNA export factor (SDE5)
Digitaria exilis, MapMan bin assignment (PLAZA 5.0)

Identifier: 16.10.1.5
Parent bin: RNA processing > messenger ribonucleoparticle (mRNP) export > TREX/THO mRNP trafficking complex

Genes assigned to this bin (5):
Dexi5B01G0001190 Dexi5A01G0001260 Dexi1A01G0021590 Dexi2B01G0032950 Dexi1B01G0020140
